# Chlorocyclohexane and chlorobenzene degradation - Streptomyces gilvosporeus
KEGG pathway sgv00361
Organism: Streptomyces gilvosporeus (Prokaryotes > Bacteria > Actinomycetota > Streptomyces)
The steps and any description are KEGG's general ones. This genome's genes are matched to them by orthology.
Class: Metabolism > Xenobiotics biodegradation and metabolism

Reactions:
- 1,3,4,6-Tetrachloro-1,4-cyclohexadiene => 2,4,5-Trichloro-2,5-cyclohexadiene-1-ol. 1,3,4,6-Tetrachloro-1,4-cyclohexadiene + H2O <=> 2,4,5-Trichloro-2,5-cyclohexadiene-1-ol + Hydrochloric acid (R05369, EC 3.8.1.5). Catalysed by haloalkane dehalogenase: B1H19_01265.
- 2,4,5-Trichloro-2,5-cyclohexadiene-1-ol => 2,5-Dichloro-2,5-cyclohexadiene-1,4-diol. 2,4,5-Trichloro-2,5-cyclohexadiene-1-ol + H2O <=> 2,5-Dichloro-2,5-cyclohexadiene-1,4-diol + Hydrochloric acid (R05370, EC 3.8.1.5). Catalysed by haloalkane dehalogenase: B1H19_01265.
- 2,5-Dichloro-carboxymethylenebut-2-en-4-olide => 2,5-Dichloro-4-oxohex-2-enedioate. 2,5-Dichloro-carboxymethylenebut-2-en-4-olide + H2O <=> 2,5-Dichloro-4-oxohex-2-enedioate (R06835, EC 3.1.1.45). Catalysed by carboxymethylenebutenolidase: B1H19_13895, B1H19_36530.
- Chloroacetic acid => Glycolate. Chloroacetic acid + H2O <=> Glycolate + Hydrochloric acid (R05287, EC 3.8.1.2). Catalysed by 2-haloacid dehalogenase: B1H19_04210.
- cis-2-Chloro-4-carboxymethylenebut-2-en-1,4-olide => 2-Chloromaleylacetate. cis-2-Chloro-4-carboxymethylenebut-2-en-1,4-olide + H2O <=> 2-Chloromaleylacetate (R05511, EC 3.1.1.45). Catalysed by carboxymethylenebutenolidase: B1H19_13895, B1H19_36530.
- trans-4-Carboxymethylenebut-2-en-4-olide => 2-Maleylacetate. trans-4-Carboxymethylenebut-2-en-4-olide + H2O <=> 2-Maleylacetate (R06838, EC 3.1.1.45). Catalysed by carboxymethylenebutenolidase: B1H19_13895, B1H19_36530.
- cis-4-Carboxymethylenebut-2-en-4-olide => 2-Maleylacetate. cis-4-Carboxymethylenebut-2-en-4-olide + H2O <=> 2-Maleylacetate (R03893, EC 3.1.1.45). Catalysed by carboxymethylenebutenolidase: B1H19_13895, B1H19_36530.
- 3-Chloro-cis,cis-muconate => Protoanemonin. 3-Chloro-cis,cis-muconate <=> Protoanemonin + Hydrochloric acid + CO2 (R05390, EC 5.5.1.1). Catalysed by muconate cycloisomerase: B1H19_35600.
- Protoanemonin => cis-Acetylacrylate. Protoanemonin + H2O <=> cis-Acetylacrylate (R05510, EC 3.1.1.45). Catalysed by carboxymethylenebutenolidase: B1H19_13895, B1H19_36530.
- beta-1,2,3,4,5,6-Hexachlorocyclohexane => beta-2,3,4,5,6-Pentachlorocyclohexanol. beta-1,2,3,4,5,6-Hexachlorocyclohexane + H2O <=> beta-2,3,4,5,6-Pentachlorocyclohexanol + Hydrochloric acid (R07669, EC 3.8.1.5). Catalysed by haloalkane dehalogenase: B1H19_01265.
- beta-2,3,4,5,6-Pentachlorocyclohexanol => beta-2,3,5,6-Tetrachloro-1,4-cyclohexanediol. beta-2,3,4,5,6-Pentachlorocyclohexanol + H2O <=> beta-2,3,5,6-Tetrachloro-1,4-cyclohexanediol + Hydrochloric acid (R07670, EC 3.8.1.5). Catalysed by haloalkane dehalogenase: B1H19_01265.
- 2,3,5-Trichlorodienelactone => 2,3,5-Trichloromaleylacetate. 2,3,5-Trichlorodienelactone + H2O <=> 2,3,5-Trichloromaleylacetate (R09136, EC 3.1.1.45). Catalysed by carboxymethylenebutenolidase: B1H19_13895, B1H19_36530.
